Terpenoid backbone biosynthesis in Palaeococcus pacificus DY20341
Subsystem of KBase model GCF_000725425.1, a genome-scale metabolic model of Palaeococcus pacificus DY20341. It holds 10 reactions and 3 genes.
The model file names no subsystems; reactions are grouped by the subsystem or pathway that their identifiers have in BiGG, VMH, KEGG or MetaCyc, so a group may be only a fragment of its pathway.

reaction | equation | compartment | EC | gene rule | PMID
(R)-Mevalonate:NADP+ oxidoreductase (CoA acylating) | 2 NADPH + 2 H+ + HMG-CoA → 2 NADP + CoA + Mevalonic acid | cytosol | 1.1.1.34 | - | -
ATP:(R)-mevalonate 5-phosphotransferase | ATP + Mevalonic acid ⇌ ADP + H+ + 5-phosphomevalonate | cytosol | 2.7.1.36 | PAP_RS01945 | -
ATP:(R)-5-phosphomevalonate phosphotransferase | ATP + H+ + 5-phosphomevalonate → ADP + 5-diphosphomevalonate | cytosol | 2.7.4.2 | - | -
ATP:(R)-5-diphosphomevalonate carboxy-lyase (adding ATP; isopentenyl-diphosphate-forming) | ATP + 5-diphosphomevalonate → ADP + Phosphate + CO2 + Isopentenyldiphosphate | cytosol | 4.1.1.33 | - | -
trans,trans-Farnesyl-diphosphate:isopentenyl-diphosphate farnesyltranstransferase | Isopentenyldiphosphate + Farnesyldiphosphate → PPi + H+ + Geranylgeranyl diphosphate | cytosol | 2.5.1.29 | PAP_RS01970 | -
Isopentenyl-diphosphate delta3-delta2-isomerase | Isopentenyldiphosphate ⇌ DMAPP | cytosol | 5.3.3.2 | fni | -
Dimethylallyl-diphosphate:isopentenyl-diphosphate | Isopentenyldiphosphate + DMAPP → PPi + H+ + Geranyldiphosphate | cytosol | 2.5.1.1 | PAP_RS01970 | -
Geranyl-diphosphate:isopentenyl-diphosphate geranyltrans-transferase | Isopentenyldiphosphate + Geranyldiphosphate → PPi + H+ + Farnesyldiphosphate | cytosol | 2.5.1.10 | PAP_RS01970 | -
(2E,6E)-farnesyl-diphosphate:isopentenyl-diphosphate farnesyltranstransferase (adding 3 isopentenyl units) | 3 Isopentenyldiphosphate + Farnesyldiphosphate → 3 PPi + 3 H+ + all-trans-Hexaprenyl diphosphate | cytosol | 2.5.1.83 | - | -
Undecaprenyl diphosphate synthase | 8 Isopentenyldiphosphate + Farnesyldiphosphate → 8 PPi + 8 H+ + Bactoprenyl diphosphate | cytosol | 2.5.1.31 | - | -